Serotonin biosynthesis in Orthonyx spaldingii

Class: Aromatic compound metabolism. Proteins placed by automatic annotation (unreviewed entries).

Sub-pathway: serotonin from L-tryptophan
Step 1 of 2: tryptophan 5-monooxygenase (EC 1.14.16.4). Genes: Tph1 (ORTSPA_R04699, A0A7K8G2B7), Tph2 (ORTSPA_R10742, A0A7K8G4Y8)
  (6R)-L-erythro-5,6,7,8-tetrahydrobiopterin + L-tryptophan + O2 = 5-hydroxy-L-tryptophan + (4aS,6R)-4a-hydroxy-L-erythro-5,6,7,8-tetrahydrobiopterin [RHEA:16709]
